# Glycine, serine and threonine metabolism - Lactobacillus johnsonii DPC 6026
KEGG pathway ljh00260
Organism: Lactobacillus johnsonii DPC 6026 (Prokaryotes > Bacteria > Bacilli > Lactobacillus)
Derived from the reference map by orthology, which does not show that the pathway is active here.
Class: Metabolism > Amino acid metabolism

Serine is derived from 3-phospho-D-glycerate, an intermediate of glycolysis, and glycine is derived from serine. Threonine is an essential amino acid, which animals cannot synthesize. In bacteria and plants, threonine is derived from aspartate.

[Reactions]
L-Aspartate => 4-Phospho-L-aspartate. ATP + L-Aspartate <=> ADP + 4-Phospho-L-aspartate (R00480, EC 2.7.2.4). Catalysed by aspartate kinase: LJP_1027.
4-Phospho-L-aspartate => L-Aspartate 4-semialdehyde. L-Aspartate 4-semialdehyde + Orthophosphate + NADP+ <=> 4-Phospho-L-aspartate + NADPH + H+ (R02291, EC 1.2.1.11). Catalysed by aspartate-semialdehyde dehydrogenase: LJP_1020c.
Glycine <=> L-Serine. 5,10-Methylenetetrahydrofolate + Glycine + H2O <=> Tetrahydrofolate + L-Serine (R00945, EC 2.1.2.1). Catalysed by glycine hydroxymethyltransferase: LJP_0272.
L-Serine => Pyruvate. L-Serine <=> Pyruvate + Ammonia (R00220, EC 4.3.1.17). Catalysed by L-serine dehydratase: LJP_0858, LJP_0859.
D-Glycerate => 2-Phospho-D-glycerate. D-Glycerate + ATP <=> 2-Phospho-D-glycerate + ADP (R08572, EC 2.7.1.165). Catalysed by glycerate 2-kinase: LJP_0916.
2-Phospho-D-glycerate <=> 3-Phospho-D-glycerate (R01518, EC 5.4.2.11). Catalysed by 2,3-bisphosphoglycerate-dependent phosphoglycerate mutase: LJP_0169, LJP_0351.

[Compounds on the reference map, across all species]
CO2; Ammonia; Pyruvate; Glycine; Glyoxylate; L-Aspartate; L-Serine; L-Tryptophan; L-Cysteine; Tetrahydrofolate; 2-Oxobutanoate; Choline; 5,10-Methylenetetrahydrofolate; Hydroxypyruvate; L-Threonine; 3-Phospho-D-glycerate; Sarcosine; D-Glycerate; L-Homoserine; Creatine; 5-Aminolevulinate; L-Aspartate 4-semialdehyde; Methylglyoxal; Betaine aldehyde; Guanidinoacetate; 2-Phospho-D-glycerate; Betaine; D-Serine; 1,3-Diaminopropane; O-Phospho-L-serine; N,N-Dimethylglycine; O-Phospho-L-homoserine; [Protein]-S8-aminomethyldihydrolipoyllysine; Aminoacetone; Lipoylprotein; L-Cystathionine; Phosphatidylserine; Dihydrolipoylprotein; 4-Phospho-L-aspartate; (R)-1-Aminopropan-2-ol; 3-Phosphonooxypyruvate; L-2,4-Diaminobutanoate; L-2-Amino-3-oxobutanoic acid; L-Allothreonine; Ectoine; N(gamma)-Acetyldiaminobutyrate; 5-Hydroxyectoine; N(alpha)-Acetyl-L-2,4-diaminobutyrate

[Related pathways]
Glycolysis / Gluconeogenesis; Citrate cycle (TCA cycle); Purine metabolism; Alanine, aspartate and glutamate metabolism; Cysteine and methionine metabolism; Valine, leucine and isoleucine biosynthesis; Lysine biosynthesis; Arginine and proline metabolism; Cyanoamino acid metabolism; D-Amino acid metabolism; Glycerophospholipid metabolism; Sphingolipid metabolism; Pyruvate metabolism; Glyoxylate and dicarboxylate metabolism; Propanoate metabolism; Methane metabolism
